Organism: Subdoligranulum variabile DSM 15176. Proteins placed by automatic annotation (unreviewed entries).

Sub-pathway: cob(II)yrinate a,c-diamide from sirohydrochlorin (anaerobic route)
Step 6 of 10: cobalt-precorrin-5B (C(1))-methyltransferase (EC 2.1.1.195). Genes: cbiD (SUBVAR_05491, D1PMD1)
  Co-precorrin-5B + S-adenosyl-L-methionine = Co-precorrin-6A + S-adenosyl-L-homocysteine [RHEA:26285]
Step 10 of 10: cobyrinate a,c-diamide synthase (glutamine-hydrolyzing) (EC 6.3.5.11). Genes: cbiA (SUBVAR_05484, D1PMC4)
  cob(II)yrinate + 2 L-glutamine + 2 ATP + 2 H2O = cob(II)yrinate a,c diamide + 2 L-glutamate + 2 ADP + 2 phosphate + 2 H(+) [RHEA:26289]

Sub-pathway: adenosylcobalamin from cob(II)yrinate a,c-diamide
Step 5 of 7: adenosylcobinamide-phosphate guanylyltransferase (EC 2.7.7.62); adenosylcobinamide kinase (EC 2.7.1.156). Genes: cobU (SUBVAR_05482, D1PMC2)
  adenosylcob(III)inamide phosphate + GTP + H(+) = adenosylcob(III)inamide-GDP + diphosphate [RHEA:22712]
  adenosylcob(III)inamide + ATP = adenosylcob(III)inamide phosphate + ADP + H(+) [RHEA:15769]
  adenosylcob(III)inamide + GTP = adenosylcob(III)inamide phosphate + GDP + H(+) [RHEA:15765]
Step 7 of 7: adenosylcobinamide-GDP ribazoletransferase (EC 2.7.8.26). Genes: cobS (SUBVAR_05481, D1PMC1)
  alpha-ribazole 5'-phosphate + adenosylcob(III)inamide-GDP = adenosylcob(III)alamin 5'-phosphate + GMP + H(+) [RHEA:23560]
  alpha-ribazole + adenosylcob(III)inamide-GDP = adenosylcob(III)alamin + GMP + H(+) [RHEA:16049]

Not placed at a step:
Other members. Genes: cobH (SUBVAR_05475, D1PMB5), cobQ (SUBVAR_05476, D1PMB6), cobD (SUBVAR_05478, D1PMB8), SUBVAR_05480 (D1PMC0), cbiT (SUBVAR_05485, D1PMC5), cobK (SUBVAR_05486, D1PMC6), cobJ (SUBVAR_05487, D1PMC7), cobM (SUBVAR_05489, D1PMC9)

Pathway: adenosylcobalamin biosynthesis (cofactor biosynthesis) in Subdoligranulum variabile DSM 15176.
